A KEGG organism pathway
Organism: Porphyrobacter sp. LM 6 (Prokaryotes > Bacteria > Alphaproteobacteria > Porphyrobacter)
Genes are placed on KEGG's reference pathway by orthology. The organism may not use every step.

Reactions
* L-Tyrosine <=> 3-(4-Hydroxyphenyl)pyruvate. L-Tyrosine + 2-Oxoglutarate <=> 3-(4-Hydroxyphenyl)pyruvate + L-Glutamate (R00734, EC 2.6.1.57, 2.6.1.9). Catalysed by histidinol-phosphate aminotransferase: BG023_11711; aromatic-amino-acid transaminase: BG023_112872.
* Prephenate => 3-(4-Hydroxyphenyl)pyruvate. Prephenate + NAD+ <=> 3-(4-Hydroxyphenyl)pyruvate + CO2 + NADH + H+ (R01728, EC 1.3.1.12). Catalysed by cyclohexadieny/prephenate dehydrogenase: BG023_11710.

Compounds on the reference map, across all species
L-Tyrosine; L-Proline; Prephenate; 3-(4-Hydroxyphenyl)pyruvate; Coumermycin A1; Novobiocin; Clorobiocin; 3-Dimethylallyl-4-hydroxyphenylpyruvate; 3-Dimethylallyl-4-hydroxymandelic acid; 3-Dimethylallyl-4-hydroxybenzoate; 3-Dimethylallyl-4-hydroxybenzaldehyde; 3-Dimethylallyl-beta-hydroxy-L-tyrosyl-[pcp]; L-Tyrosyl-[pcp]; beta-Hydroxy-L-tyrosyl-[pcp]; beta-Keto-L-tyrosyl-[pcp]; 2-Hydroxy-beta-keto-L-tyrosyl-[pcp]; 3-Amino-4,7-dihydroxycoumarin; 3-Amino-4,7-dihydroxy-8-chlorocoumarin; L-Prolyl-[pcp]; Chlorobiocic acid; Novclobiocin 105; Novclobiocin 104; Novobiocic acid; Demethyldecarbamoylnovobiocin; Decarbamoylnovobiocin; 3-Methylpyrrole-2,4-dicarboxylic acid; Coumermic acid; Coumermycin D; dTDP-5-dimethyl-L-lyxose; Pyrrole-2-carbonyl-[pcp]; 8-Demethylnovobiocic acid; 5-[[(4,7-Dihydroxy-2-oxo-2H-1-benzopyran-3-yl)amino]carbonyl]-4-methyl-1H-pyrrole-3-carboxylate

This pathway is Novobiocin biosynthesis - Porphyrobacter sp. LM 6.
KEGG pathway porl00401
Class: Metabolism > Biosynthesis of other secondary metabolites

Drugs
* Coumermycin (USAN)

Related pathways
* Arginine and proline metabolism; Phenylalanine, tyrosine and tryptophan biosynthesis
